Organism: Actinomyces slackii. Proteins placed by automatic annotation (unreviewed entries).

Sub-pathway: NH(3) and pyruvate from L-alanine
Step 1 of 1: alanine dehydrogenase (EC 1.4.1.1). Genes: ald (NCTC11923_02609, A0A448KGA6)
  L-alanine + NAD(+) + H2O = pyruvate + NH4(+) + NADH + H(+) [RHEA:18405]

Pathway: L-alanine degradation via dehydrogenase pathway (amino-acid degradation) in Actinomyces slackii.
